Pathway: Aminoacyl-tRNA biosynthesis - Streptomyces sediminicola SCSIO 75703
KEGG pathway ssel00970
Organism: Streptomyces sediminicola SCSIO 75703
Derived from the reference map by orthology, which does not show that the pathway is active here.
Only part of this genome's gene assignments is listed here.
Class: Genetic Information Processing > Translation

Reactions
L-Tyrosine => L-Tyrosyl-tRNA(Tyr). ATP + L-Tyrosine + tRNA(Tyr) <=> AMP + Diphosphate + L-Tyrosyl-tRNA(Tyr) (R02918, EC 6.1.1.1). Catalysed by tyrosyl-tRNA synthetase: tyrS (VM636_23645).
L-Asparaginyl-tRNA(Asn) => L-Aspartyl-tRNA(Asn). L-Asparaginyl-tRNA(Asn) + L-Glutamate + Orthophosphate + ADP <=> L-Aspartyl-tRNA(Asn) + L-Glutamine + ATP + H2O (R04212, EC 6.3.5.6). Catalysed by aspartyl-tRNA(Asn)/glutamyl-tRNA(Gln) amidotransferase subunit B: gatB (VM636_08965).
Glutaminyl-tRNA => L-Glutamyl-tRNA(Gln). Glutaminyl-tRNA + L-Glutamate + Orthophosphate + ADP <=> L-Glutamyl-tRNA(Gln) + L-Glutamine + ATP + H2O (R03905, EC 6.3.5.7). Catalysed by aspartyl-tRNA(Asn)/glutamyl-tRNA(Gln) amidotransferase subunit B: gatB.
L-Lysine => L-Lysyl-tRNA. ATP + L-Lysine + tRNA(Lys) <=> AMP + Diphosphate + L-Lysyl-tRNA (R03658, EC 6.1.1.6). Catalysed by lysyl-tRNA synthetase, class I: lysS (VM636_12990).
L-Serine => L-Seryl-tRNA(Ser). ATP + L-Serine + tRNA(Ser) <=> AMP + Diphosphate + L-Seryl-tRNA(Ser) (R03662, EC 6.1.1.11). Catalysed by seryl-tRNA synthetase: serS (VM636_15610).
L-Tryptophan => L-Tryptophanyl-tRNA(Trp). ATP + L-Tryptophan + tRNA(Trp) <=> AMP + Diphosphate + L-Tryptophanyl-tRNA(Trp) (R03664, EC 6.1.1.2). Catalysed by tryptophanyl-tRNA synthetase: trpS (VM636_11540), trpS (VM636_13290).
L-Glutamate => L-Glutamyl-tRNA(Glu). tRNA(Glu) + L-Glutamate + ATP <=> L-Glutamyl-tRNA(Glu) + Diphosphate + AMP (R05578, EC 6.1.1.17). Catalysed by glutamyl-tRNA synthetase: gltX (VM636_08780).
L-Serine => L-Seryl-tRNA(Sec). ATP + L-Serine + tRNA(Sec) <=> AMP + Diphosphate + L-Seryl-tRNA(Sec) (R08218, EC 6.1.1.11). Catalysed by seryl-tRNA synthetase: serS.
